Pathway: Viral life cycle - HIV-1 - Gordonia mangrovi
KEGG pathway gmg03250
Organism: Gordonia mangrovi (Prokaryotes > Bacteria > Actinomycetota > Gordonia)
Derived from the reference map by orthology, which does not show that the pathway is active here.
Class: Genetic Information Processing > Information processing in viruses

Genes
- NWF22_09975: peptidylprolyl isomerase [K03767; EC 5.2.1.8]
